Terpenoid backbone biosynthesis in Parabacteroides distasonis ERR1022330
Subsystem of AGORA2 Parabacteroides distasonis ERR1022330, a genome-scale metabolic model of Parabacteroides distasonis ERR1022330, version 2.01. It holds 13 reactions and 9 genes.
Reactions are grouped by the subsystem they have in other AGORA2 strains.

1. 1-deoxy-D-xylulose 5-phosphate synthase, EC 4.1.3.37
   Glyceraldehyde 3-phosphate + proton + Pyruvate -> Carbon dioxide + 1-deoxy-D-xylulose 5-phosphate  (cytoplasm)
   Genes: ERR1022330.contigs.RAST.CDS.674

2. 1-deoxy-D-xylulose reductoisomerase, reversible, EC 1.1.1.267
   1-deoxy-D-xylulose 5-phosphate + proton + Nicotinamide adenine dinucleotide phosphate - reduced <-> 2-C-methyl-D-erythritol 4-phosphate + Nicotinamide adenine dinucleotide phosphate  (cytoplasm)
   Genes: ERR1022330.contigs.RAST.CDS.401

3. 2-C-methyl-D-erythritol 4-phosphate cytidylyltransferase, EC 2.7.7.60
   2-C-methyl-D-erythritol 4-phosphate + CTP + proton -> 4-(cytidine 5-diphospho)-2-C-methyl-D-erythritol + Diphosphate  (cytoplasm)
   Genes: ERR1022330.contigs.RAST.CDS.1822 or ERR1022330.contigs.RAST.CDS.622 or ERR1022330.contigs.RAST.CDS.3951

4. 4-(cytidine 5-diphospho)-2-C-methyl-D-erythritol kinase, EC 2.7.1.148
   4-(cytidine 5-diphospho)-2-C-methyl-D-erythritol + ATP -> 2-phospho-4-(cytidine 5-diphospho)-2-C-methyl-D-erythritol + ADP + proton  (cytoplasm)
   Genes: ERR1022330.contigs.RAST.CDS.2406

5. 2-C-methyl-D-erythritol 2,4-cyclodiphosphate synthase, EC 4.6.1.12
   2-phospho-4-(cytidine 5-diphospho)-2-C-methyl-D-erythritol -> 2-C-methyl-D-erythritol 2,4-cyclodiphosphate + CMP  (cytoplasm)
   Genes: ERR1022330.contigs.RAST.CDS.3576

6. 2C-methyl-D-erythritol 2,4 cyclodiphosphate dehydratase, EC 1.17.7.1
   2-C-methyl-D-erythritol 2,4-cyclodiphosphate + Nicotinamide adenine dinucleotide - reduced -> 1-hydroxy-2-methyl-2-(E)-butenyl 4-diphosphate + Water + Nicotinamide adenine dinucleotide  (cytoplasm)
   Genes: ERR1022330.contigs.RAST.CDS.3324

7. 1-hydroxy-2-methyl-2-(E)-butenyl 4-diphosphate reductase (dmpp), EC 1.17.1.2
   1-hydroxy-2-methyl-2-(E)-butenyl 4-diphosphate + proton + Nicotinamide adenine dinucleotide - reduced -> Dimethylallyl diphosphate + Water + Nicotinamide adenine dinucleotide  (cytoplasm)
   Genes: ERR1022330.contigs.RAST.CDS.1905

8. 4-hydroxy-3-methylbut-2-enyl diphosphate reductase (NADP), reversible, EC 1.17.1.2
   1-hydroxy-2-methyl-2-(E)-butenyl 4-diphosphate + proton + Nicotinamide adenine dinucleotide phosphate - reduced <-> Dimethylallyl diphosphate + Water + Nicotinamide adenine dinucleotide phosphate  (cytoplasm)
   Genes: ERR1022330.contigs.RAST.CDS.1905

9. 1-hydroxy-2-methyl-2-(E)-butenyl 4-diphosphate reductase (ipdp), EC 1.17.1.2
   1-hydroxy-2-methyl-2-(E)-butenyl 4-diphosphate + proton + Nicotinamide adenine dinucleotide - reduced -> Water + Isopentenyl diphosphate + Nicotinamide adenine dinucleotide  (cytoplasm)
   Genes: ERR1022330.contigs.RAST.CDS.1905

10. all-trans-Heptaprenyltransferase, EC 2.5.1.90
   all-trans-Heptaprenyl diphosphate + Isopentenyl diphosphate -> all-trans-Octaprenyl diphosphate + Diphosphate  (cytoplasm)

11. trans-hexaprenyltranstransferase, EC 2.5.1.30
   all-trans-Hexaprenyl diphosphate + Isopentenyl diphosphate -> all-trans-Heptaprenyl diphosphate + Diphosphate  (cytoplasm)

12. Hexaprenyl-pyrophosphate-synthase, EC 2.5.1.83
   Farnesyl diphosphate + 3 Isopentenyl diphosphate -> all-trans-Hexaprenyl diphosphate + 3 Diphosphate  (cytoplasm)

13. isopentenyl-diphosphateNAD(P)+ oxidoreductase, EC 1.17.1.2
   1-hydroxy-2-methyl-2-(E)-butenyl 4-diphosphate + proton + Nicotinamide adenine dinucleotide phosphate - reduced -> Water + Isopentenyl diphosphate + Nicotinamide adenine dinucleotide phosphate  (cytoplasm)
   Genes: ERR1022330.contigs.RAST.CDS.1905

Genes: ERR1022330.contigs.RAST.CDS.2406, ERR1022330.contigs.RAST.CDS.1905, ERR1022330.contigs.RAST.CDS.401, ERR1022330.contigs.RAST.CDS.674, ERR1022330.contigs.RAST.CDS.3324, ERR1022330.contigs.RAST.CDS.3576, ERR1022330.contigs.RAST.CDS.1822, ERR1022330.contigs.RAST.CDS.622, ERR1022330.contigs.RAST.CDS.3951